Isopentenyl diphosphate biosynthesis via DXP pathway in Paraconexibacter algicola

Class: Isoprenoid biosynthesis. Proteins placed by automatic annotation (unreviewed entries).

Sub-pathway: isopentenyl diphosphate from 1-deoxy-D-xylulose 5-phosphate
Step 1 of 6: 1-deoxy-D-xylulose-5-phosphate reductoisomerase (EC 1.1.1.267). Genes: dxr (C7Y72_21025, A0A2T4UCU9)
  2-C-methyl-D-erythritol 4-phosphate + NADP(+) = 1-deoxy-D-xylulose 5-phosphate + NADPH + H(+) [RHEA:13717]
Step 2 of 6: 2-C-methyl-D-erythritol 4-phosphate cytidylyltransferase (EC 2.7.7.60). Genes: ispD (C7Y72_16230, A0A2T4UFD7)
  2-C-methyl-D-erythritol 4-phosphate + CTP + H(+) = 4-CDP-2-C-methyl-D-erythritol + diphosphate [RHEA:13429]
Step 3 of 6: 4-(cytidine 5'-diphospho)-2-C-methyl-D-erythritol kinase (EC 2.7.1.148). Genes: ispE (C7Y72_11305, A0A2T4ULP1)
  4-CDP-2-C-methyl-D-erythritol + ATP = 4-CDP-2-C-methyl-D-erythritol 2-phosphate + ADP + H(+) [RHEA:18437]
Step 4 of 6: 2-C-methyl-D-erythritol 2,4-cyclodiphosphate synthase (EC 4.6.1.12). Genes: ispF (C7Y72_16220, A0A2T4UFF4)
  4-CDP-2-C-methyl-D-erythritol 2-phosphate = 2-C-methyl-D-erythritol 2,4-cyclic diphosphate + CMP [RHEA:23864]
Step 5 of 6: (E)-4-hydroxy-3-methylbut-2-enyl-diphosphate synthase (flavodoxin) (EC 1.17.7.3). Genes: ispG (C7Y72_21005, A0A2T4UD01)
  (2E)-4-hydroxy-3-methylbut-2-enyl diphosphate + oxidized [flavodoxin] + H2O + 2 H(+) = 2-C-methyl-D-erythritol 2,4-cyclic diphosphate + reduced [flavodoxin] [RHEA:43604]
Step 6 of 6: 4-hydroxy-3-methylbut-2-enyl diphosphate reductase (EC 1.17.7.4). Genes: ispH (C7Y72_15705, A0A2T4UF49)
  isopentenyl diphosphate + 2 oxidized [2Fe-2S]-[ferredoxin] + H2O = (2E)-4-hydroxy-3-methylbut-2-enyl diphosphate + 2 reduced [2Fe-2S]-[ferredoxin] + 2 H(+) [RHEA:24488]
  dimethylallyl diphosphate + 2 oxidized [2Fe-2S]-[ferredoxin] + H2O = (2E)-4-hydroxy-3-methylbut-2-enyl diphosphate + 2 reduced [2Fe-2S]-[ferredoxin] + 2 H(+) [RHEA:24825]
